MapMan bin: minor CHO metabolism > raffinose family > raffinose synthases > putative
Species: Chlamydomonas reinhardtii
Database: MapMan bin assignment (MapMan 3, JGI v5.5)
Identifier: 3.1.2.2
Parent bin: minor CHO metabolism > raffinose family > raffinose synthases

Genes assigned to this bin (1):
- CHLRE_16g666334v5 (uncharacterized protein)
